L-kynurenine degradation in Drosophila albomicans

Class: Amino-acid degradation. Proteins placed by automatic annotation (unreviewed entries).

Other members. Genes: LOC117575806 (A0A6P8XS31)
